# Biosynthesis of vancomycin group antibiotics - Roseimicrobium sp. ORNL1
KEGG pathway roo01055
Organism: Roseimicrobium sp. ORNL1 (Prokaryotes > Bacteria > Verrucomicrobiota > Roseimicrobium)
The steps and any description are KEGG's general ones. This genome's genes are matched to them by orthology.
Class: Metabolism > Metabolism of terpenoids and polyketides

[Reactions]
- dTDP-glucose => dTDP-4-oxo-6-deoxy-D-glucose. dTDP-glucose <=> dTDP-4-oxo-6-deoxy-D-glucose + H2O (R06513, EC 4.2.1.46). Catalysed by dTDP-glucose 4,6-dehydratase: G5S37_24270, rfbB (G5S37_30605).

[Other genes on the map]
- G5S37_27010: glycosyltransferase family 1 protein [K16444; EC 2.4.1.310]
